Lipoprotein biosynthesis (N-acyl transfer) in Vibrio genomosp. F10

Class: Protein modification. Proteins placed by automatic annotation (unreviewed entries).

Member: apolipoprotein N-acyltransferase (EC 2.3.1.269). Genes: lnt (A6E14_09615, A0A1B9QZH7)
  N-terminal S-1,2-diacyl-sn-glyceryl-L-cysteinyl-[lipoprotein] + a glycerophospholipid = N-acyl-S-1,2-diacyl-sn-glyceryl-L-cysteinyl-[lipoprotein] + a 2-acyl-sn-glycero-3-phospholipid + H(+) [RHEA:48228]
